Selenocysteinyl-tRNA(Sec) biosynthesis in Trichophyton benhamiae CBS 112371

Class: Aminoacyl-tRNA biosynthesis. Proteins placed by automatic annotation (unreviewed entries).

Other members. Genes: ARB_00894 (D4AXG6)
